# Riboflavin metabolism - Paenibacillus chitinolyticus
KEGG pathway pchi00740
Organism: Paenibacillus chitinolyticus (Prokaryotes > Bacteria > Bacilli > Paenibacillus)
Derived from the reference map by orthology, which does not show that the pathway is active here.
Class: Metabolism > Metabolism of cofactors and vitamins

Riboflavin biosynthesis, plants and bacteria, GTP => riboflavin/FMN/FAD (module M00125, complete in this genome)
(1) GTP => 2,5-Diamino-6-(5-phospho-D-ribosylamino)pyrimidin-4(3H)-one. GTP + 4 H2O <=> Formate + 2,5-Diamino-6-(5-phospho-D-ribosylamino)pyrimidin-4(3H)-one + 2 Orthophosphate (R00425, EC 3.5.4.25). Catalysed by 3,4-dihydroxy 2-butanone 4-phosphate synthase / GTP cyclohydrolase II: PC41400_11520.
(2) 2,5-Diamino-6-(5-phospho-D-ribosylamino)pyrimidin-4(3H)-one => 5-Amino-6-(5'-phosphoribosylamino)uracil. 2,5-Diamino-6-(5-phospho-D-ribosylamino)pyrimidin-4(3H)-one + H2O <=> 5-Amino-6-(5'-phosphoribosylamino)uracil + Ammonia (R03459, EC 3.5.4.26). Catalysed by diaminohydroxyphosphoribosylaminopyrimidine deaminase / 5-amino-6-(5-phosphoribosylamino)uracil reductase: ribD (PC41400_11510).
(3) 5-Amino-6-(5'-phosphoribosylamino)uracil => 5-Amino-6-(5'-phospho-D-ribitylamino)uracil. 5-Amino-6-(5'-phospho-D-ribitylamino)uracil + NADP+ <=> 5-Amino-6-(5'-phosphoribosylamino)uracil + NADPH + H+ (R03458, EC 1.1.1.193). Catalysed by diaminohydroxyphosphoribosylaminopyrimidine deaminase / 5-amino-6-(5-phosphoribosylamino)uracil reductase: ribD.
(4) 5-Amino-6-(5'-phospho-D-ribitylamino)uracil => 5-Amino-6-(1-D-ribitylamino)uracil. 5-Amino-6-(5'-phospho-D-ribitylamino)uracil + H2O <=> 5-Amino-6-(1-D-ribitylamino)uracil + Orthophosphate (R07280, EC 3.1.3.104). Catalysed by FMN hydrolase / 5-amino-6-(5-phospho-D-ribitylamino)uracil phosphatase: PC41400_09465.
(5) New starting compound: D-Ribulose 5-phosphate => L-3,4-Dihydroxybutan-2-one 4-phosphate. D-Ribulose 5-phosphate <=> L-3,4-Dihydroxybutan-2-one 4-phosphate + Formate (R07281, EC 4.1.99.12). Catalysed by 3,4-dihydroxy 2-butanone 4-phosphate synthase / GTP cyclohydrolase II: PC41400_11520.
(6) 5-Amino-6-(1-D-ribitylamino)uracil + L-3,4-Dihydroxybutan-2-one 4-phosphate => 6,7-Dimethyl-8-(D-ribityl)lumazine. 5-Amino-6-(1-D-ribitylamino)uracil + L-3,4-Dihydroxybutan-2-one 4-phosphate <=> 6,7-Dimethyl-8-(D-ribityl)lumazine + 2 H2O + Orthophosphate (R04457, EC 2.5.1.78). Catalysed by 6,7-dimethyl-8-ribityllumazine synthase: PC41400_11525.
(7) 6,7-Dimethyl-8-(D-ribityl)lumazine => Riboflavin. 2 6,7-Dimethyl-8-(D-ribityl)lumazine <=> Riboflavin + 5-Amino-6-(1-D-ribitylamino)uracil (R00066, EC 2.5.1.9). Catalysed by riboflavin synthase: PC41400_11515.
(8) Riboflavin => FMN. ATP + Riboflavin <=> ADP + FMN (R00549, EC 2.7.1.26). Catalysed by riboflavin kinase / FMN adenylyltransferase: PC41400_21190.
(9) FMN => FAD. ATP + FMN <=> Diphosphate + FAD (R00161, EC 2.7.7.2). Catalysed by riboflavin kinase / FMN adenylyltransferase: PC41400_21190.

Further reactions
FMN => Riboflavin. FMN + H2O <=> Riboflavin + Orthophosphate (R00548, EC 3.1.3.102). Catalysed by FMN hydrolase / 5-amino-6-(5-phospho-D-ribitylamino)uracil phosphatase: PC41400_09465.
Reduced FMN => Dimethylbenzimidazole. Reduced FMN + Oxygen <=> Dimethylbenzimidazole + D-Erythrose 4-phosphate + H2O (R09083, EC 1.13.11.79). Catalysed by 5,6-dimethylbenzimidazole synthase: bluB (PC41400_07790).
Dimethylallyl phosphate + Reduced FMN => Prenylated FMNH2. Dimethylallyl phosphate + Reduced FMN <=> Prenylated FMNH2 + Orthophosphate (R11225, EC 2.5.1.129). Catalysed by flavin prenyltransferase: PC41400_11775, PC41400_18635.
FMN => Reduced FMN. Reduced FMN + NADP+ <=> FMN + NADPH + H+ (R05706, EC 1.5.1.38). Catalysed by FMN reductase (NADPH): PC41400_26455.
Dimethylallyl diphosphate => Dimethylallyl phosphate. Dimethylallyl diphosphate + H2O <=> Dimethylallyl phosphate + Orthophosphate (R12896, EC 3.6.1.-). Catalysed by ADP-ribose diphosphatase: PC41400_11400.

Compounds on the reference map, across all species
FAD; GTP; FMN; D-Ribulose 5-phosphate; Dimethylallyl diphosphate; Riboflavin; Ribitol; Reduced riboflavin; 5-Amino-6-(5'-phosphoribosylamino)uracil; 2,5-Diamino-6-(5-phospho-D-ribosylamino)pyrimidin-4(3H)-one; FADH2; Prenol; Lumichrome; Reduced FMN; Dimethylbenzimidazole; 6,7-Dimethyl-8-(D-ribityl)lumazine; 5-Amino-6-(5'-phospho-D-ribitylamino)uracil; 5-Amino-6-(1-D-ribitylamino)uracil; 7-Hydroxy-6-methyl-8-ribityllumazine; L-3,4-Dihydroxybutan-2-one 4-phosphate; 2-Amino-5-formylamino-6-(5-phospho-D-ribosylamino)pyrimidin-4(3H)-one; 2,5-Diamino-6-(5-phospho-D-ribitylamino)pyrimidin-4(3H)-one; Dimethylallyl phosphate; Prenylated FMNH2

Modules complete in this genome
Riboflavin biosynthesis, plants and bacteria, GTP => riboflavin/FMN/FAD (M00125)

Related pathways
Pentose phosphate pathway; Pentose and glucuronate interconversions; Purine metabolism; Porphyrin metabolism; Terpenoid backbone biosynthesis
